Carotenoid biosynthesis - Corynebacterium uterequi
KEGG pathway cut00906
Organism: Corynebacterium uterequi (Prokaryotes > Bacteria > Actinomycetota > Corynebacterium)
The steps and any description are KEGG's general ones. This genome's genes are matched to them by orthology.
Class: Metabolism > Metabolism of terpenoids and polyketides

[Reactions]
* Geranylgeranyl diphosphate => Prephytoene diphosphate. 2 Geranylgeranyl diphosphate <=> Diphosphate + Prephytoene diphosphate (R02065, EC 2.5.1.32). Catalysed by 15-cis-phytoene synthase: crtB (CUTER_00090).
* Prephytoene diphosphate => 15-cis-Phytoene. Prephytoene diphosphate <=> Diphosphate + 15-cis-Phytoene (R04218, EC 2.5.1.32). Catalysed by 15-cis-phytoene synthase: crtB.
* Prephytoene diphosphate => 15-cis-Phytoene. Prephytoene diphosphate <=> all-trans-Phytoene + Diphosphate (R07270, EC 2.5.1.32). Catalysed by 15-cis-phytoene synthase: crtB.
